# Lysine biosynthesis - Algirhabdus cladophorae
KEGG pathway acld00300
Organism: Algirhabdus cladophorae (Prokaryotes > Bacteria > Alphaproteobacteria > Algirhabdus)
Genes are placed on KEGG's reference pathway by orthology. The organism may not use every step.
Only part of this genome's gene assignments is listed here.
Class: Metabolism > Amino acid metabolism

Lysine biosynthesis, succinyl-DAP pathway, aspartate => lysine (module M00016, complete in this genome)
1. L-Aspartate => 4-Phospho-L-aspartate. Reaction R00480.
2. 4-Phospho-L-aspartate => L-Aspartate 4-semialdehyde. Reaction R02291.
3. L-Aspartate 4-semialdehyde => (2S,4S)-4-Hydroxy-2,3,4,5-tetrahydrodipicolinate. Reaction R10147.
4. (2S,4S)-4-Hydroxy-2,3,4,5-tetrahydrodipicolinate => 2,3,4,5-Tetrahydrodipicolinate. 2,3,4,5-Tetrahydrodipicolinate + NAD+ + H2O <=> (2S,4S)-4-Hydroxy-2,3,4,5-tetrahydrodipicolinate + NADH + H+ (R04198, EC 1.17.1.8). Catalysed by 4-hydroxy-tetrahydrodipicolinate reductase: dapB (ACIRQ6_00120). Alternatively: 2,3,4,5-Tetrahydrodipicolinate + NADP+ + H2O <=> (2S,4S)-4-Hydroxy-2,3,4,5-tetrahydrodipicolinate + NADPH + H+ (R04199, EC 1.17.1.8). Catalysed by 4-hydroxy-tetrahydrodipicolinate reductase: dapB.
5. 2,3,4,5-Tetrahydrodipicolinate => N-Succinyl-2-L-amino-6-oxoheptanedioate. Succinyl-CoA + 2,3,4,5-Tetrahydrodipicolinate + H2O <=> CoA + N-Succinyl-2-L-amino-6-oxoheptanedioate (R04365, EC 2.3.1.117). Catalysed by 2,3,4,5-tetrahydropyridine-2,6-dicarboxylate N-succinyltransferase: dapD (ACIRQ6_16125).
6. N-Succinyl-2-L-amino-6-oxoheptanedioate <=> N-Succinyl-LL-2,6-diaminoheptanedioate. N-Succinyl-LL-2,6-diaminoheptanedioate + 2-Oxoglutarate <=> N-Succinyl-2-L-amino-6-oxoheptanedioate + L-Glutamate (R04475, EC 2.6.1.17). Catalysed by acetylornithine/N-succinyldiaminopimelate aminotransferase: ACIRQ6_04060.
7. N-Succinyl-LL-2,6-diaminoheptanedioate => LL-2,6-Diaminoheptanedioate. N-Succinyl-LL-2,6-diaminoheptanedioate + H2O <=> Succinate + LL-2,6-Diaminoheptanedioate (R02734, EC 3.5.1.18). Catalysed by succinyl-diaminopimelate desuccinylase: dapE (ACIRQ6_16100).
8. LL-2,6-Diaminoheptanedioate <=> meso-2,6-Diaminoheptanedioate (R02735, EC 5.1.1.7). Catalysed by diaminopimelate epimerase: dapF (ACIRQ6_17765).
9. meso-2,6-Diaminoheptanedioate => L-Lysine. meso-2,6-Diaminoheptanedioate <=> L-Lysine + CO2 (R00451, EC 4.1.1.20). Catalysed by diaminopimelate decarboxylase: lysA (ACIRQ6_01085).

Further reactions
  UDP-N-acetylmuramoyl-L-alanyl-gamma-D-glutamyl-meso-2,6-diaminopimelate => UDP-N-acetylmuramoyl-L-alanyl-D-glutamyl-6-carboxy-L-lysyl-D-alanyl-D-alanine. ATP + UDP-N-acetylmuramoyl-L-alanyl-gamma-D-glutamyl-meso-2,6-diaminopimelate + D-Alanyl-D-alanine <=> ADP + Orthophosphate + UDP-N-acetylmuramoyl-L-alanyl-D-glutamyl-6-carboxy-L-lysyl-D-alanyl-D-alanine (R04617, EC 6.3.2.10). Catalysed by UDP-N-acetylmuramoyl-tripeptide--D-alanyl-D-alanine ligase: murF (ACIRQ6_04805).

Modules complete in this genome
  Lysine biosynthesis, succinyl-DAP pathway, aspartate => lysine (M00016)
